Glutathione metabolism in Advenella mimigardefordensis DPN7
Subsystem of AGORA2 Advenella mimigardefordensis DPN7, a genome-scale metabolic model of Advenella mimigardefordensis DPN7, version 2.01. It holds 8 reactions and 13 genes.

reaction | equation | compartment | EC | gene rule | PMID
5GLUP5T1: (5-Glutamyl)-peptide:amino-acid 5-glutamyltransferase | L-3-Cyanoalanine + L-glutamate + proton <-> gamma-Glutamyl-beta-cyanoalanine + Water | cytosol | 2.3.2.2 | MIM_RS20690 or MIM_RS17675 or MIM_RS16515 or MIM_RS02050 | -
5GLUP5T2: (5-Glutamyl)-peptide:amino-acid 5-glutamyltransferase | L-3-Cyanoalanine + L-glutamate + 2 proton -> gamma-Glutamyl-3-aminopropiononitrile + Carbon dioxide + Water | cytosol | 2.3.2.2 | MIM_RS17675 or MIM_RS20690 or MIM_RS02050 or MIM_RS16515 | -
AMPTASECG: Alanyl Aminopeptidase (Cys-Gly) | L-cysteinylglycine + Water -> L-cysteine + Glycine | cytosol | 3.4.11.1, 3.4.11.2, 3.4.11.23, 3.4.13.-, 3.4.13.18 | (MIM_RS10160 or MIM_RS01255) or MIM_RS12465 or MIM_RS12210 or MIM_RS03055 or MIM_RS03055 | -
GLUCYS: Gamma-Glutamylcysteine Synthetase | ATP + L-cysteine + L-glutamate -> ADP + gamma-L-Glutamyl-L-cysteine + proton + hydrogenphosphate | cytosol | 6.3.2.2 | MIM_RS04580 | -
GTHS: Glutathione Synthetase | ATP + gamma-L-Glutamyl-L-cysteine + Glycine -> ADP + Reduced glutathione + proton + hydrogenphosphate | cytosol | 6.3.2.3 | MIM_RS11530 | -
GTHP: Glutathione Peroxidase | 2 Reduced glutathione + Hydrogen peroxide -> Oxidized glutathione + 2 Water | cytosol | 1.11.1.9 | MIM_RS10345 | -
GTHRD: glutathione disulfide reductase | 2 Reduced glutathione + Nicotinamide adenine dinucleotide phosphate <-> Oxidized glutathione + proton + Nicotinamide adenine dinucleotide phosphate - reduced | cytosol | 1.8.1.7 | MIM_RS03100 | -
GGTA: Gamma-glutamyltransferase | L-cysteinylglycine + L-glutamate -> Reduced glutathione + Water | cytosol | 2.3.2.2 | MIM_RS16515 or MIM_RS02050 or MIM_RS20690 or MIM_RS17675 | -